Organism: Spirodela polyrhiza
Source: MapMan bin assignment (MapMan store resource 545)

Genes assigned to this bin (1):
- spipo1g0013300

MapMan bin: Cell division > cytokinesis > preprophase microtubule organization > regulatory protein (CLASP) of microtubule orientation
Identifier: 13.4.1.4
Parent bin: Cell division > cytokinesis > preprophase microtubule organization
